EMBL GEMs Calderihabitans maritimus KKC1: Alanine and Aspartate Metabolism
Organism: Calderihabitans maritimus KKC1
7 reactions and 8 genes.
The model file names no subsystems; reactions are grouped by the subsystem or pathway that their identifiers have in BiGG, VMH, KEGG or MetaCyc, so a group may be only a fragment of its pathway.

reaction | equation | compartment | EC | gene rule | PMID
Alanine racemase | L-Alanine ⇌ D-Alanine | cytosol | 5.1.1.1 | WP_088553846.1 or WP_088554847.1 | -
L-alanine transaminase | 2-Oxoglutarate + L-Alanine ⇌ L-Glutamate + Pyruvate | cytosol | 2.6.1.2 | WP_088553344.1 or WP_088554986.1 | -
Aspartate transaminase | 2-Oxoglutarate + L-Aspartate ⇌ L-Glutamate + Oxaloacetate | cytosol | 2.6.1.1 | WP_088554986.1 | -
E L-alanine-alpha-keto acid aminotransferase | L-Alanine + Oxaloacetate ⇌ L-Aspartate + Pyruvate | cytosol | 2.6.1.12 | WP_088554729.1 | -
Asparagine synthase (glutamine-hydrolysing) | L-Aspartate + ATP + L-Glutamine + H2O → AMP + L-Asparagine + L-Glutamate + H+ + Diphosphate | cytosol | 6.3.5.4 | WP_088553422.1 | -
L-asparaginase | L-Asparagine + H2O → L-Aspartate + Ammonium | cytosol | 3.5.1.38 | WP_088553569.1 | -
L-aspartate oxidase | L-Aspartate + H2O + O2 → Hydrogen peroxide + Ammonium + Oxaloacetate | cytosol | 1.4.3.2 | WP_088555101.1 | -